Organism: Cercocebus atys. Proteins placed by automatic annotation (unreviewed entries).

Member: non-specific serine/threonine protein kinase (EC 2.7.11.1). Genes: ENSCATG00000012780.1 (A0A2K5KSQ3)
  L-seryl-[protein] + ATP = O-phospho-L-seryl-[protein] + ADP + H(+) [RHEA:17989]
  L-threonyl-[protein] + ATP = O-phospho-L-threonyl-[protein] + ADP + H(+) [RHEA:46608]
Member: small monomeric GTPase (EC 3.6.5.2). Genes: ENSCATG00000029134.1 (A0A2K5L9Y9), ENSCATG00000038089.1 (A0A2K5MWX2)
  GTP + H2O = GDP + phosphate + H(+) [RHEA:19669]
Member: non-specific serine/threonine protein kinase (EC 2.7.11.1). Genes: ENSCATG00000012780.1 (A0A2K5KSJ4)
  L-threonyl-[protein] + ATP = O-phospho-L-threonyl-[protein] + ADP + H(+) [RHEA:46608]
  L-seryl-[protein] + ATP = O-phospho-L-seryl-[protein] + ADP + H(+) [RHEA:17989]
Other members. Genes: TRIM5 (A1E968), TRIM22 (B0F4M6), ENSCATG00000000048.1 (A0A2K5KHI2), ENSCATG00000000941.1 (A0A2K5KHR7), ENSCATG00000000959.1 (A0A2K5KI23), ENSCATG00000002501.1 (A0A2K5KIN6), ENSCATG00000003007.1 (A0A2K5KIS2), ENSCATG00000004723.1 (A0A2K5KJU8), ENSCATG00000004903.1 (A0A2K5KJY7), ENSCATG00000005191.1 (A0A2K5KKA0), ENSCATG00000007922.1 (A0A2K5KLZ4), ENSCATG00000008133.1 (A0A2K5KM84), ENSCATG00000008717.1 (A0A2K5KMI7), ENSCATG00000010419.1 (A0A2K5KNU8), ENSCATG00000009908.1 (A0A2K5KNY3), ENSCATG00000011828.1 (A0A2K5KQ49), ENSCATG00000011919.1 (A0A2K5KQ98), ENSCATG00000011671.1 (A0A2K5KQB3), ENSCATG00000012083.1 (A0A2K5KQJ2), ENSCATG00000012160.1 (A0A2K5KQJ6), ENSCATG00000012579.1 (A0A2K5KR11), ENSCATG00000012802.1 (A0A2K5KR64), ENSCATG00000012940.1 (A0A2K5KRB2), ENSCATG00000014492.1 (A0A2K5KT77), ENSCATG00000014525.1 (A0A2K5KTB2), ENSCATG00000014814.1 (A0A2K5KTG4), ENSCATG00000015315.1 (A0A2K5KUH1), ENSCATG00000015568.1 (A0A2K5KUS0), ENSCATG00000015970.1 (A0A2K5KVC0), ENSCATG00000016590.1 (A0A2K5KWG6), ENSCATG00000018703.1 (A0A2K5KYT6), ENSCATG00000019206.1 (A0A2K5KZP0), ENSCATG00000019303.1 (A0A2K5KZQ4), ENSCATG00000019499.1 (A0A2K5KZT9), ENSCATG00000019034.1 (A0A2K5L015), ENSCATG00000019164.1 (A0A2K5L0W3), ENSCATG00000021948.1 (A0A2K5L306), ENSCATG00000022174.1 (A0A2K5L3A1), ENSCATG00000022239.1 (A0A2K5L3D3), ENSCATG00000023062.1 (A0A2K5L4C2), ENSCATG00000026300.1 (A0A2K5L7D1), ENSCATG00000027218.1 (A0A2K5L7T2), ENSCATG00000028294.1 (A0A2K5L8N1), ENSCATG00000028662.1 (A0A2K5L9I9), ENSCATG00000029147.1 (A0A2K5LA10), ENSCATG00000029285.1 (A0A2K5LAM4), ENSCATG00000029399.1 (A0A2K5LBL8), ENSCATG00000029449.1 (A0A2K5LBP0), ENSCATG00000029519.1 (A0A2K5LBZ0), ENSCATG00000029632.1 (A0A2K5LCP6), ENSCATG00000029656.1 (A0A2K5LCS1), ENSCATG00000029891.1 (A0A2K5LEA6), ENSCATG00000029972.1 (A0A2K5LF85), ENSCATG00000030092.1 (A0A2K5LFQ9), ENSCATG00000030150.1 (A0A2K5LG49), ENSCATG00000030163.1 (A0A2K5LGD5), ENSCATG00000030193.1 (A0A2K5LGG0), ENSCATG00000030325.1 (A0A2K5LHC6), ENSCATG00000030368.1 (A0A2K5LHF8), ENSCATG00000030497.1 (A0A2K5LIH6), ENSCATG00000030706.1 (A0A2K5LJJ6), ENSCATG00000030783.1 (A0A2K5LKG3), ENSCATG00000030950.1 (A0A2K5LL64), ENSCATG00000030922.1 (A0A2K5LL72), ENSCATG00000030912.1 (A0A2K5LLF3), ENSCATG00000031208.1 (A0A2K5LN40), ENSCATG00000031342.1 (A0A2K5LNU6), ENSCATG00000031435.1 (A0A2K5LPK5), ENSCATG00000031460.1 (A0A2K5LPM4), ENSCATG00000031456.1 (A0A2K5LPN2), ENSCATG00000031449.1 (A0A2K5LPS3), ENSCATG00000031722.1 (A0A2K5LRB1), ENSCATG00000031806.1 (A0A2K5LS90), ENSCATG00000031831.1 (A0A2K5LSC3), ENSCATG00000031876.1 (A0A2K5LSE4), ENSCATG00000032073.1 (A0A2K5LTI3), ENSCATG00000032110.1 (A0A2K5LU35), ENSCATG00000032160.1 (A0A2K5LU75), ENSCATG00000032066.1 (A0A2K5LVI9), ENSCATG00000032403.1 (A0A2K5LVK9), ENSCATG00000032560.1 (A0A2K5LWH2), ENSCATG00000032808.1 (A0A2K5LY59), ENSCATG00000032672.1 (A0A2K5LY91), ENSCATG00000032813.1 (A0A2K5LYD6), ENSCATG00000032933.1 (A0A2K5LZ35), ENSCATG00000033190.1 (A0A2K5M0T8), ENSCATG00000033188.1 (A0A2K5M1G8), ENSCATG00000033451.1 (A0A2K5M2B0), ENSCATG00000033673.1 (A0A2K5M3K8), ENSCATG00000033729.1 (A0A2K5M3Z3), ENSCATG00000033741.1 (A0A2K5M489), ENSCATG00000033818.1 (A0A2K5M4F6), ENSCATG00000033930.1 (A0A2K5M550), ENSCATG00000033942.1 (A0A2K5M553), ENSCATG00000033982.1 (A0A2K5M5E8), ENSCATG00000034305.1 (A0A2K5M7F8), ENSCATG00000034394.1 (A0A2K5M820), ENSCATG00000034237.1 (A0A2K5M8A6), ENSCATG00000034549.1 (A0A2K5M9B8), ENSCATG00000034715.1 (A0A2K5MAH2), ENSCATG00000034963.1 (A0A2K5MC53), ENSCATG00000035087.1 (A0A2K5MCR9), ENSCATG00000035140.1 (A0A2K5MD61), ENSCATG00000033964.1 (A0A2K5ME76), ENSCATG00000035495.1 (A0A2K5MFD9), ENSCATG00000035912.1 (A0A2K5MHW9), ENSCATG00000035935.1 (A0A2K5MI50), ENSCATG00000035985.1 (A0A2K5MID4), ENSCATG00000035969.1 (A0A2K5MIE1), ENSCATG00000035996.1 (A0A2K5MIF6), ENSCATG00000036295.1 (A0A2K5MKC4), ENSCATG00000036395.1 (A0A2K5ML09), RNF168 (A0A2K5MLX0), ENSCATG00000037035.1 (A0A2K5MPZ3), ENSCATG00000037123.1 (A0A2K5MQL5), ENSCATG00000037110.1 (A0A2K5MR53), ENSCATG00000037390.1 (A0A2K5MSU2), ENSCATG00000037691.1 (A0A2K5MUD8), ENSCATG00000037742.1 (A0A2K5MUT9), ENSCATG00000038123.1 (A0A2K5MX43), ENSCATG00000038218.1 (A0A2K5MXR2), ENSCATG00000038398.1 (A0A2K5MYW8), ENSCATG00000038413.1 (A0A2K5MZ47), ENSCATG00000038455.1 (A0A2K5MZE1), ENSCATG00000038929.1 (A0A2K5N2B1), ENSCATG00000039150.1 (A0A2K5N3V8), ENSCATG00000039277.1 (A0A2K5N4L5), ENSCATG00000039331.1 (A0A2K5N594), ENSCATG00000039506.1 (A0A2K5N652), ENSCATG00000039670.1 (A0A2K5N768), ENSCATG00000039778.1 (A0A2K5N7Z8), ENSCATG00000039805.1 (A0A2K5N824), ENSCATG00000040018.1 (A0A2K5N9P5), ENSCATG00000040189.1 (A0A2K5NAS0), ENSCATG00000040221.1 (A0A2K5NAW1), ENSCATG00000040240.1 (A0A2K5NB29), ENSCATG00000040216.1 (A0A2K5NB45), ENSCATG00000040294.1 (A0A2K5NBD5), ENSCATG00000040390.1 (A0A2K5NBV9), ENSCATG00000040501.1 (A0A2K5NCT5), ENSCATG00000040478.1 (A0A2K5NDD1), ENSCATG00000040604.1 (A0A2K5NDU2), ENSCATG00000040694.1 (A0A2K5NE32), ENSCATG00000040772.1 (A0A2K5NED6), ENSCATG00000040788.1 (A0A2K5NEM4), ENSCATG00000040804.1 (A0A2K5NEU7), ENSCATG00000041054.1 (A0A2K5NG83), ENSCATG00000041153.1 (A0A2K5NGQ8), ENSCATG00000041236.1 (A0A2K5NHB4), ENSCATG00000041097.1 (A0A2K5NHC2), ENSCATG00000041272.1 (A0A2K5NHL9), ENSCATG00000041552.1 (A0A2K5NJI8), ENSCATG00000041617.1 (A0A2K5NJU8), ENSCATG00000041711.1 (A0A2K5NKE9), ENSCATG00000041728.1 (A0A2K5NKI4), ENSCATG00000041766.1 (A0A2K5NLD3), ENSCATG00000041858.1 (A0A2K5NLF6), ENSCATG00000041921.1 (A0A2K5NLV9), ENSCATG00000041926.1 (A0A2K5NMA6), ENSCATG00000041989.1 (A0A2K5NMF8), ENSCATG00000042256.1 (A0A2K5NP24), ENSCATG00000042308.1 (A0A2K5NPA7), ENSCATG00000042369.1 (A0A2K5NPR7), ENSCATG00000042498.1 (A0A2K5NQI1), ENSCATG00000042522.1 (A0A2K5NQQ3), ENSCATG00000043137.1 (A0A2K5NU78), RNF8 (A0A2K5NV33), ENSCATG00000043486.1 (A0A2K5NVP8), ENSCATG00000043502.1 (A0A2K5NW71), ENSCATG00000043550.1 (A0A2K5NWI9), ENSCATG00000043844.1 (A0A2K5NYF0), ENSCATG00000044069.1 (A0A2K5NZW0), ENSCATG00000044252.1 (A0A2K5P0Y3), ENSCATG00000044246.1 (A0A2K5P119), ENSCATG00000044373.1 (A0A2K5P1R5), ENSCATG00000044392.1 (A0A2K5P202), ENSCATG00000044481.1 (A0A2K5P2K7), ENSCATG00000044552.1 (A0A2K5P311), ENSCATG00000044495.1 (A0A2K5P325), ENSCATG00000044685.1 (A0A2K5P3W9), ENSCATG00000044876.1 (A0A2K5P536), ENSCATG00000045075.1 (A0A2K5P6I6), ENSCATG00000045195.1 (A0A2K5P7F4), ENSCATG00000045323.1 (A0A2K5P8C6), ENSCATG00000045339.1 (A0A2K5P8F5), ENSCATG00000045368.1 (A0A2K5P8L2)

Pathway: protein ubiquitination (protein modification) in Cercocebus atys.
